GMP biosynthesis in Tenacibaculum caenipelagi

Class: Purine metabolism. Proteins placed by automatic annotation (unreviewed entries).

Sub-pathway: GMP from XMP (L-Gln route)
Step 1 of 1: GMP synthase (glutamine-hydrolyzing) (EC 6.3.5.2). Genes: guaA (DFQ07_2631, A0A4R6TB00)
  XMP + L-glutamine + ATP + H2O = GMP + L-glutamate + AMP + diphosphate + 2 H(+) [RHEA:11680]
